MapMan bin: Vesicle trafficking > multi-pathway trafficking regulation > vesicle tethering > RAB-GTPase membrane association > RAB-GTPase GDP-dissociation inhibitor (RAB-GDI)
Species: Spirodela polyrhiza
Database: MapMan bin assignment (MapMan store resource 545)
Identifier: 22.5.2.4.2
Parent bin: Vesicle trafficking > multi-pathway trafficking regulation > vesicle tethering > RAB-GTPase membrane association

Genes assigned to this bin (3):
- spipo0g0168200
- spipo11g0024800
- spipo3g0113700
